# Phenylalanine, tyrosine and tryptophan biosynthesis - Jiella pelagia
KEGG pathway jie00400
Organism: Jiella pelagia (Prokaryotes > Bacteria > Alphaproteobacteria > Jiella)
Derived from the reference map by orthology, which does not show that the pathway is active here.
Class: Metabolism > Amino acid metabolism

Shikimate pathway, phosphoenolpyruvate + erythrose-4P => chorismate (module M00022, partly present)
(1) Phosphoenolpyruvate + D-Erythrose 4-phosphate => 2-Dehydro-3-deoxy-D-arabino-heptonate 7-phosphate. Reaction R01826. No gene is listed for this step.
(2) 2-Dehydro-3-deoxy-D-arabino-heptonate 7-phosphate => 3-Dehydroquinate. Reaction R03083. No gene is listed for this step.
(3) 3-Dehydroquinate <=> 3-Dehydroshikimate. 3-Dehydroquinate <=> 3-Dehydroshikimate + H2O (R03084, EC 4.2.1.10). Catalysed by 3-dehydroquinate dehydratase II: aroQ (OH818_23360).
(4) 3-Dehydroshikimate <=> Shikimate. Shikimate + NADP+ <=> 3-Dehydroshikimate + NADPH + H+ (R02413, EC 1.1.1.25). Catalysed by shikimate dehydrogenase: OH818_11490.
(5) Shikimate => Shikimate 3-phosphate. ATP + Shikimate <=> ADP + Shikimate 3-phosphate (R02412, EC 2.7.1.71). Catalysed by shikimate kinase: OH818_08905.
(6) Shikimate 3-phosphate <=> 5-O-(1-Carboxyvinyl)-3-phosphoshikimate. Phosphoenolpyruvate + Shikimate 3-phosphate <=> Orthophosphate + 5-O-(1-Carboxyvinyl)-3-phosphoshikimate (R03460, EC 2.5.1.19). Catalysed by 3-phosphoshikimate 1-carboxyvinyltransferase: aroA (OH818_07475).
(7) 5-O-(1-Carboxyvinyl)-3-phosphoshikimate => Chorismate. 5-O-(1-Carboxyvinyl)-3-phosphoshikimate <=> Chorismate + Orthophosphate (R01714, EC 4.2.3.5). Catalysed by chorismate synthase: aroC (OH818_18460).

Further reactions
- Chorismate => Anthranilate. Chorismate + Ammonia <=> Anthranilate + Pyruvate + H2O (R00985, EC 4.1.3.27). Catalysed by anthranilate synthase: OH818_05195.
- Chorismate => Anthranilate. Chorismate + L-Glutamine <=> Anthranilate + Pyruvate + L-Glutamate (R00986, EC 4.1.3.27). Catalysed by anthranilate synthase: OH818_05195.
- Anthranilate <=> N-(5-Phospho-D-ribosyl)anthranilate. N-(5-Phospho-D-ribosyl)anthranilate + Diphosphate <=> Anthranilate + 5-Phospho-alpha-D-ribose 1-diphosphate (R01073, EC 2.4.2.18). Catalysed by anthranilate phosphoribosyltransferase: trpD (OH818_08330).
- N-(5-Phospho-D-ribosyl)anthranilate <=> 1-(2-Carboxyphenylamino)-1-deoxy-D-ribulose 5-phosphate (R03509, EC 5.3.1.24). Catalysed by phosphoribosylanthranilate isomerase: OH818_09775.
- Indoleglycerol phosphate <=> L-Tryptophan. L-Serine + Indoleglycerol phosphate <=> L-Tryptophan + D-Glyceraldehyde 3-phosphate + H2O (R02722, EC 4.2.1.20). Catalysed by tryptophan synthase alpha chain: trpA (OH818_09750).
- Phenylpyruvate <=> L-Phenylalanine. L-Phenylalanine + 2-Oxoglutarate <=> Phenylpyruvate + L-Glutamate (R00694, EC 2.6.1.1, 2.6.1.9). Catalysed by aspartate aminotransferase: OH818_02725; histidinol-phosphate aminotransferase: OH818_14060, hisC (OH818_27785).
- Prephenate <=> 3-(4-Hydroxyphenyl)pyruvate. Prephenate + NAD+ <=> 3-(4-Hydroxyphenyl)pyruvate + CO2 + NADH + H+ (R01728, EC 1.3.1.12). Catalysed by cyclohexadieny/prephenate dehydrogenase: OH818_27790.
- 3-(4-Hydroxyphenyl)pyruvate <=> L-Tyrosine. L-Tyrosine + 2-Oxoglutarate <=> 3-(4-Hydroxyphenyl)pyruvate + L-Glutamate (R00734, EC 2.6.1.1, 2.6.1.9). Catalysed by aspartate aminotransferase: OH818_02725; histidinol-phosphate aminotransferase: OH818_14060, hisC.
- L-Arogenate => L-Tyrosine. L-Arogenate + NAD+ <=> L-Tyrosine + CO2 + NADH + H+ (R00732, EC 1.3.1.43). Catalysed by cyclohexadieny/prephenate dehydrogenase: OH818_27790.
- 3-Dehydroshikimate => 3,4-Dihydroxybenzoate. 3-Dehydroshikimate <=> 3,4-Dihydroxybenzoate + H2O (R01627, EC 4.2.1.118). Catalysed by 3-dehydroshikimate dehydratase: OH818_14520.
- Indoleglycerol phosphate <=> Indole. Indoleglycerol phosphate <=> Indole + D-Glyceraldehyde 3-phosphate (R02340, EC 4.2.1.20). Catalysed by tryptophan synthase alpha chain: trpA.
- Indole => L-Tryptophan. L-Serine + Indole <=> L-Tryptophan + H2O (R00674, EC 4.2.1.20). Catalysed by tryptophan synthase alpha chain: trpA.

Compounds on the reference map, across all species
Phosphoenolpyruvate; L-Tryptophan; L-Phenylalanine; L-Tyrosine; Anthranilate; 5-Phospho-alpha-D-ribose 1-diphosphate; Phenylpyruvate; 3,4-Dihydroxybenzoate; Chorismate; Prephenate; D-Erythrose 4-phosphate; Quinate; D-Fructose 1,6-bisphosphate; L-Aspartate 4-semialdehyde; Indole; Shikimate; 3-Hydroxybenzoate; L-Arogenate; 3-Dehydroquinate; D-Fructose 1-phosphate; 3-(4-Hydroxyphenyl)pyruvate; 5-O-(1-Carboxyvinyl)-3-phosphoshikimate; 1-(2-Carboxyphenylamino)-1-deoxy-D-ribulose 5-phosphate; 3-Dehydroshikimate; Shikimate 3-phosphate; Indoleglycerol phosphate; N-(5-Phospho-D-ribosyl)anthranilate; 2-Dehydro-3-deoxy-D-arabino-heptonate 7-phosphate; 6-Deoxy-5-ketofructose 1-phosphate; 2-Amino-3,7-dideoxy-D-threo-hept-6-ulosonic acid; L-Homophenylalanine; 2-Oxo-4-phenylbutyric acid; 2-Benzylmalic acid; 3-Benzylmalic acid; (4R,5R)-4,5-Dihydroxycyclohexa-1(6),2-diene-1-carboxylate

Related pathways
- Glycolysis / Gluconeogenesis; Pentose phosphate pathway; Ubiquinone and other terpenoid-quinone biosynthesis; Tyrosine metabolism; Phenylalanine metabolism; Benzoate degradation; Tryptophan metabolism; Carbon fixation by Calvin cycle; Folate biosynthesis
